Pathway: Alanine, aspartate and glutamate metabolism - Tessaracoccus palaemonis
KEGG pathway tej00250
Organism: Tessaracoccus palaemonis (Prokaryotes > Bacteria > Actinomycetota > Tessaracoccus)
Genes are placed on KEGG's reference pathway by orthology. The organism may not use every step.
Only part of this genome's gene assignments is listed here.
Class: Metabolism > Amino acid metabolism

[Reactions]
Succinate semialdehyde => Succinate. Succinate semialdehyde + NAD+ + H2O <=> Succinate + NADH + H+ (R00713, EC 1.2.1.16). Catalysed by succinate-semialdehyde dehydrogenase / glutarate-semialdehyde dehydrogenase: KDB89_01735.
Succinate semialdehyde => Succinate. Succinate semialdehyde + NADP+ + H2O <=> Succinate + NADPH + H+ (R00714, EC 1.2.1.16, 1.2.1.79). Catalysed by succinate-semialdehyde dehydrogenase / glutarate-semialdehyde dehydrogenase: KDB89_01735.
L-Glutamate <=> Ammonia + 2-Oxoglutarate. L-Glutamate + NADP+ + H2O <=> 2-Oxoglutarate + Ammonia + NADPH + H+ (R00248, EC 1.4.1.13, 1.4.1.4). Catalysed by glutamate dehydrogenase (NADP+): gdhA (KDB89_09025); glutamate synthase (NADPH) large chain: gltB (KDB89_06565); glutamate synthase (NADPH) small chain: KDB89_06570.
L-Glutamine + 2-Oxoglutarate => L-Glutamate. 2 L-Glutamate + NADP+ <=> L-Glutamine + 2-Oxoglutarate + NADPH + H+ (R00114, EC 1.4.1.13). Catalysed by glutamate synthase (NADPH) large chain: gltB; glutamate synthase (NADPH) small chain: KDB89_06570.
L-Glutamate => L-Glutamine. ATP + L-Glutamate + Ammonia <=> ADP + Orthophosphate + L-Glutamine (R00253, EC 6.3.1.2). Catalysed by glutamine synthetase: glnA (KDB89_09920), KDB89_09990.
L-Glutamine => Ammonia + L-Glutamate. L-Glutamine + H2O <=> L-Glutamate + Ammonia (R00256, EC 3.5.1.2, 6.3.5.5). Catalysed by carbamoyl-phosphate synthase large subunit: carB (KDB89_06900); carbamoyl-phosphate synthase small subunit: carA (KDB89_06895); phosphoribosylformylglycinamidine synthase subunit PurQ / glutaminase: purQ (KDB89_11215).
L-Glutamine => Carbamoyl phosphate. 2 ATP + L-Glutamine + HCO3- + H2O <=> 2 ADP + Orthophosphate + L-Glutamate + Carbamoyl phosphate (R00575, EC 6.3.5.5). Catalysed by carbamoyl-phosphate synthase large subunit: carB; carbamoyl-phosphate synthase small subunit: carA.
L-Glutamine => D-Glucosamine 6-phosphate. L-Glutamine + D-Fructose 6-phosphate <=> L-Glutamate + D-Glucosamine 6-phosphate (R00768, EC 2.6.1.16). Catalysed by glutamine---fructose-6-phosphate transaminase (isomerizing): glmS (KDB89_03615).
L-Glutamine => 5-Phosphoribosylamine. 5-Phosphoribosylamine + Diphosphate + L-Glutamate <=> L-Glutamine + 5-Phospho-alpha-D-ribose 1-diphosphate + H2O (R01072, EC 2.4.2.14). Catalysed by amidophosphoribosyltransferase: purF (KDB89_10990).
(S)-1-Pyrroline-5-carboxylate <=> L-Glutamate. (S)-1-Pyrroline-5-carboxylate + NAD+ + 2 H2O <=> L-Glutamate + NADH + H+ (R00707, EC 1.2.1.88). Catalysed by RHH-type transcriptional regulator, proline utilization regulon repressor / proline dehydrogenase / delta 1-pyrroline-5-carboxylate dehydrogenase: KDB89_08880.
(S)-1-Pyrroline-5-carboxylate <=> L-Glutamate. (S)-1-Pyrroline-5-carboxylate + NADP+ + 2 H2O <=> L-Glutamate + NADPH + H+ (R00708, EC 1.2.1.88). Catalysed by RHH-type transcriptional regulator, proline utilization regulon repressor / proline dehydrogenase / delta 1-pyrroline-5-carboxylate dehydrogenase: KDB89_08880.
Pyruvate => L-Alanine. L-Alanine + NAD+ + H2O <=> Pyruvate + Ammonia + NADH + H+ (R00396, EC 1.4.1.1). Catalysed by alanine dehydrogenase: ald (KDB89_12975).
L-Aspartate => Fumarate. L-Aspartate <=> Fumarate + Ammonia (R00490, EC 4.3.1.1). Catalysed by aspartate ammonia-lyase: KDB89_11160.
L-Aspartate => N6-(1,2-Dicarboxyethyl)-AMP. GTP + IMP + L-Aspartate <=> GDP + Orthophosphate + N6-(1,2-Dicarboxyethyl)-AMP (R01135, EC 6.3.4.4). Catalysed by adenylosuccinate synthase: KDB89_11385.
N6-(1,2-Dicarboxyethyl)-AMP => Fumarate. N6-(1,2-Dicarboxyethyl)-AMP <=> Fumarate + AMP (R01083, EC 4.3.2.2). Catalysed by adenylosuccinate lyase: purB (KDB89_11330).
L-Aspartate => N-Carbamoyl-L-aspartate. Carbamoyl phosphate + L-Aspartate <=> Orthophosphate + N-Carbamoyl-L-aspartate (R01397, EC 2.1.3.2). Catalysed by aspartate carbamoyltransferase catalytic subunit: KDB89_04695.
L-Aspartate => N-(L-Arginino)succinate. ATP + L-Citrulline + L-Aspartate <=> AMP + Diphosphate + N-(L-Arginino)succinate (R01954, EC 6.3.4.5). Catalysed by argininosuccinate synthase: argG (KDB89_01195).
N-(L-Arginino)succinate => Fumarate. N-(L-Arginino)succinate <=> Fumarate + L-Arginine (R01086, EC 4.3.2.1). Catalysed by argininosuccinate lyase: argH (KDB89_05340).
